One subsystem of EMBL GEMs Thermus filiformis ATCC 43280, a genome-scale metabolic model of Thermus filiformis ATCC 43280: 10 reactions and 10 genes.
The model file names no subsystems; reactions are grouped by the subsystem or pathway that their identifiers have in BiGG, VMH, KEGG or MetaCyc, so a group may be only a fragment of its pathway.

1. Aspartate kinase, EC 2.7.2.4
   L-Aspartate + ATP ⇌ 4-Phospho-L-aspartate + ADP  (cytosol)
   Genes: WP_038062242.1 or WP_038063656.1

2. Aspartate-semialdehyde dehydrogenase, EC 1.2.1.11
   L-Aspartate 4-semialdehyde + Nicotinamide adenine dinucleotide phosphate + Phosphate ⇌ 4-Phospho-L-aspartate + H+ + Nicotinamide adenine dinucleotide phosphate - reduced  (cytosol)
   Genes: WP_038063994.1

3. Homoserine dehydrogenase (NADPH), EC 1.1.1.3
   L-Homoserine + Nicotinamide adenine dinucleotide phosphate ⇌ L-Aspartate 4-semialdehyde + H+ + Nicotinamide adenine dinucleotide phosphate - reduced  (cytosol)
   Genes: WP_038063656.1

4. Dihydrodipicolinate synthase
   L-Aspartate 4-semialdehyde + Pyruvate → 2,3-Dihydrodipicolinate + H+ + 2 H2O  (cytosol)
   Genes: WP_038063109.1 or WP_038065160.1

5. Homoserine kinase, EC 2.7.1.39
   ATP + L-Homoserine → ADP + H+ + O-Phospho-L-homoserine  (cytosol)
   Genes: WP_045246209.1

6. Threonine synthase, EC 4.2.3.1
   H2O + O-Phospho-L-homoserine → Phosphate + L-Threonine  (cytosol)
   Genes: WP_038063654.1

7. Succinyl-diaminopimelate desuccinylase, EC 3.5.1.18
   H2O + N-Succinyl-LL-2,6-diaminoheptanedioate → LL-2,6-Diaminoheptanedioate + Succinate  (cytosol)
   Genes: WP_038063372.1

8. Diaminopimelate epimerase, EC 5.1.1.7
   LL-2,6-Diaminoheptanedioate ⇌ Meso-2,6-Diaminoheptanedioate  (cytosol)

9. Succinyldiaminopimelate transaminase, EC 2.6.1.17
   2-Oxoglutarate + N-Succinyl-LL-2,6-diaminoheptanedioate ⇌ L-Glutamate + N-Succinyl-2-L-amino-6-oxoheptanedioate  (cytosol)
   Genes: WP_038066604.1 or WP_038066932.1

10. Tetrahydrodipicolinate succinylase, EC 2.3.1.117
   H2O + Succinyl-CoA + 2,3,4,5-Tetrahydrodipicolinate → Coenzyme A + N-Succinyl-2-L-amino-6-oxoheptanedioate  (cytosol)

Genes: WP_038063994.1, WP_038062242.1, WP_038063656.1, WP_038063109.1, WP_038065160.1, WP_045246209.1, WP_038063372.1, WP_038066604.1, WP_038066932.1, WP_038063654.1

Subsystem: Threonine and Lysine Metabolism